A KEGG organism pathway
Organism: Gloeophyllum trabeum (Eukaryotes > Fungi > Basidiomycetes > Agaricomycetes)
Projected from a reference pathway through KEGG orthologs, so not all of it need apply to this organism.

Interactions and regulation (reference wiring, genes placed by orthology):
Key: -> activation, -| inhibition, => induced expression, =| repressed expression, --- binding, -+- dissociation, ..> indirect effect, -/- lost interaction, ... state change.
GLOTRDRAFT_67380 [RAPTOR] --- GLOTRDRAFT_115772 [MTOR]
GLOTRDRAFT_115772 [MTOR] --- GLOTRDRAFT_57320 [MLST8]
the complex of GLOTRDRAFT_67380 [RAPTOR] + GLOTRDRAFT_115772 [MTOR] + GLOTRDRAFT_57320 [MLST8] -| the complex of GLOTRDRAFT_134333 [ULK2]/GLOTRDRAFT_50485 [ULK2] + GLOTRDRAFT_141074 [ATG13] + GLOTRDRAFT_112780 [ATG101] (phosphorylation)
the complex of GLOTRDRAFT_67380 [RAPTOR] + GLOTRDRAFT_115772 [MTOR] + GLOTRDRAFT_57320 [MLST8] -> GLOTRDRAFT_37100 [IGBP1]
GLOTRDRAFT_37100 [IGBP1] -> GLOTRDRAFT_64665 [PPP2C]
GLOTRDRAFT_64665 [PPP2C] -| the complex of GLOTRDRAFT_134333 [ULK2]/GLOTRDRAFT_50485 [ULK2] + GLOTRDRAFT_141074 [ATG13] + GLOTRDRAFT_112780 [ATG101] (dephosphorylation)
GLOTRDRAFT_134333 [ULK2]/GLOTRDRAFT_50485 [ULK2] -> GLOTRDRAFT_141074 [ATG13]
GLOTRDRAFT_141074 [ATG13] --- GLOTRDRAFT_112780 [ATG101]
GLOTRDRAFT_79842 [PIK3C3] -> 1-Phosphatidyl-D-myo-inositol (phosphorylation)
GLOTRDRAFT_70600 [ATG10L] -> GLOTRDRAFT_81470 [ATG12]
GLOTRDRAFT_74569 [ATG5] --- GLOTRDRAFT_81470 [ATG12]
the complex of GLOTRDRAFT_81470 [ATG12] + GLOTRDRAFT_74569 [ATG5] -> GLOTRDRAFT_72928 [GABARAP] (indirect effect)
the complex of GLOTRDRAFT_81470 [ATG12] + GLOTRDRAFT_74569 [ATG5] -> GLOTRDRAFT_73506 [ATG3]
GLOTRDRAFT_73506 [ATG3] -> GLOTRDRAFT_72928 [GABARAP]
GLOTRDRAFT_69761 [ATG4] -> GLOTRDRAFT_72928 [GABARAP]
GLOTRDRAFT_69761 [ATG4] -| the complex of GLOTRDRAFT_72928 [GABARAP] + Phosphatidylethanolamine
GLOTRDRAFT_141473 [ATG7] -> GLOTRDRAFT_81470 [ATG12]; GLOTRDRAFT_72928 [GABARAP]

Genes:
GLOTRDRAFT_67380: WD40 repeat-like protein [K07204]
GLOTRDRAFT_115772: FAT-domain-containing protein [K07203; EC 2.7.11.1]
GLOTRDRAFT_57320: WD40 repeat-like protein [K08266]
GLOTRDRAFT_134333: kinase-like protein [K08269; EC 2.7.11.1]
GLOTRDRAFT_50485: kinase-like protein [K08269; EC 2.7.11.1]
GLOTRDRAFT_141074: hypothetical protein [K08331]
GLOTRDRAFT_112780: DUF1649-domain-containing protein [K19730]
GLOTRDRAFT_37100: TAP42-like protein [K17606]
GLOTRDRAFT_64665: serine/threonine specific protein phosphatase Sit4 [K04382; EC 3.1.3.16]
GLOTRDRAFT_35794: APG9-domain-containing protein [K17907]
GLOTRDRAFT_35556: hypothetical protein [K17906]
GLOTRDRAFT_45442: WD40 repeat-like protein [K17908]
GLOTRDRAFT_58407: APG6-domain-containing protein [K08334]
GLOTRDRAFT_79842: phosphatidylinositol 3-kinase [K00914; EC 2.7.1.137]
GLOTRDRAFT_140842: ARM repeat-containing protein [K08333; EC 2.7.11.1]
GLOTRDRAFT_81470: APG12-domain-containing protein [K08336]
GLOTRDRAFT_74569: APG5-domain-containing protein [K08339]
GLOTRDRAFT_141473: E1-like protein-activating [K08337]
GLOTRDRAFT_70600: hypothetical protein [K17888]
GLOTRDRAFT_73506: hypothetical protein [K08343]
GLOTRDRAFT_72928: autophagy-like protein 8 precursor [K08341]
GLOTRDRAFT_69761: hypothetical protein [K08342; EC 3.4.22.-]

Name of this pathway: Autophagy - other - Gloeophyllum trabeum
KEGG pathway gtr04136
Class: Cellular Processes > Transport and catabolism
